A KEGG organism pathway
Organism: Cognaticolwellia beringensis (Prokaryotes > Bacteria > other Gammaproteobacteria > Cognaticolwellia)
The steps and any description are KEGG's general ones. This genome's genes are matched to them by orthology.

Reactions:
- L-Glutamate => L-Glutamyl 5-phosphate. ATP + L-Glutamate <=> ADP + L-Glutamyl 5-phosphate (R00239, EC 2.7.2.11). Catalysed by glutamate 5-kinase: proB (B5D82_08690), proB (B5D82_13845).
- L-Glutamyl 5-phosphate => L-Glutamate 5-semialdehyde. L-Glutamate 5-semialdehyde + Orthophosphate + NADP+ <=> L-Glutamyl 5-phosphate + NADPH + H+ (R03313, EC 1.2.1.41). Catalysed by glutamate-5-semialdehyde dehydrogenase: B5D82_13835.

Name of this pathway: Carbapenem biosynthesis - Cognaticolwellia beringensis
KEGG pathway cber00332
Class: Metabolism > Biosynthesis of other secondary metabolites

Carbapenems are broad-spectrum beta-lactam antibiotics, which are often considered as the antibiotics of last resort. A naturally occurring carbapenem, thienamycin, was first discovered in Streptomyces cattleya. This diagram shows how a simple carbapenem, carbapenem-3-carboxylate, is synthesized from malonyl-CoA and pyrroline-5-carboxylate. For structurally complex carbapenems, such as thienamycin, olivanic acid, epi-thienamycin and carbapenems of the OA-6129 group, uncertainty remains about the mechanism and timing for the inversion of the C-5 carbapenam bridgehead, the desaturation of the C-2/C-3 bond and the attachment of the C-2 and C-6 side chains.
